MapMan bin: Cell cycle organisation > cytokinesis > phragmoplast disassembly > NACK-PQR signalling pathway > microtubule-destabilizing kinesin (NACK)
Species: Punica granatum
Database: MapMan bin assignment (PLAZA 5.0)
Identifier: 13.4.4.1.1
Parent bin: Cell cycle organisation > cytokinesis > phragmoplast disassembly > NACK-PQR signalling pathway

Genes assigned to this bin (1):
- PGR044G2431
